# RNA processing > pre-RNA splicing > spliceosome-associated non-snRNP MOS4-associated complex (MAC) > core components

Organism: Cucumis sativus
Source: MapMan bin assignment (MapMan store resource 536)

RNA processing > pre-RNA splicing > spliceosome-associated non-snRNP MOS4-associated complex (MAC) > core components > component MOS4 (1):
- csav3_1g007020

RNA processing > pre-RNA splicing > spliceosome-associated non-snRNP MOS4-associated complex (MAC) > core components > component CDC5/MAC1 (4):
- csav3_1g045350
- csav3_ung002030
- csav3_1g045340
- csav3_7g031760

RNA processing > pre-RNA splicing > spliceosome-associated non-snRNP MOS4-associated complex (MAC) > core components > component PRL1/MAC2 (1):
- csav3_6g023930

RNA processing > pre-RNA splicing > spliceosome-associated non-snRNP MOS4-associated complex (MAC) > core components > component MAC3 (1):
csav3_3g011740

Identifier: 16.1.3.1
Parent bin: RNA processing > pre-RNA splicing > spliceosome-associated non-snRNP MOS4-associated complex (MAC)
Child terms with annotated genes: RNA processing > pre-RNA splicing > spliceosome-associated non-snRNP MOS4-associated complex (MAC) > core components > component MOS4 (1); RNA processing > pre-RNA splicing > spliceosome-associated non-snRNP MOS4-associated complex (MAC) > core components > component CDC5/MAC1 (4); RNA processing > pre-RNA splicing > spliceosome-associated non-snRNP MOS4-associated complex (MAC) > core components > component PRL1/MAC2 (1); RNA processing > pre-RNA splicing > spliceosome-associated non-snRNP MOS4-associated complex (MAC) > core components > component MAC3 (1)
